EMBL GEMs Mycobacterium parascrofulaceum ATCC BAA 614: Nucleotide Metabolism
Organism: Mycobacterium parascrofulaceum ATCC BAA 614
3 reactions and 3 genes.
The model file names no subsystems; reactions are grouped by the subsystem or pathway that their identifiers have in BiGG, VMH, KEGG or MetaCyc, so a group may be only a fragment of its pathway.

- AMP + Inorganic triphosphate <-> ADP + Diphosphate in the cytosol. Adenylate kinase (Inorganic triphosphate) (EC 2.7.4.3), encoded by WP_007167872.1.
- ATP + Ammonium + UTP -> ADP + CTP + 2 H+ + Phosphate in the cytosol. CTP synthase  NH3 (EC 6.3.4.2), encoded by WP_007169806.1.
- H+ + H2O + 5-Methylcytosine <-> Ammonium + Thymine in the cytosol. 5-Methylcytosine aminohydrolase (EC 3.5.4.1), encoded by WP_007166760.1.